MapMan bin: Protein homeostasis > proteolysis > metallopeptidase activities > aminopeptidase activities > M17-class leucyl aminopeptidase (LAP)
Species: Lupinus albus
Database: MapMan bin assignment (PLAZA 5.0)
Identifier: 19.4.5.6.3
Parent bin: Protein homeostasis > proteolysis > metallopeptidase activities > aminopeptidase activities

Genes assigned to this bin (4):
Lalb_Chr23g0275661, Lalb_Chr11g0072681, Lalb_Chr12g0198691, Lalb_Chr13g0300861
